Pentose phosphate pathway in Yoonia rosea

Class: Carbohydrate degradation. Proteins placed by automatic annotation (unreviewed entries).

Sub-pathway: D-ribose 5-phosphate from D-ribulose 5-phosphate (non-oxidative stage)
Step 1 of 1: ribose-5-phosphate isomerase (EC 5.3.1.6). Genes: rpiA (SAMN05421665_1343, A0A1R3WWL3)
  aldehydo-D-ribose 5-phosphate = D-ribulose 5-phosphate [RHEA:14657]

Sub-pathway: D-glyceraldehyde 3-phosphate and beta-D-fructose 6-phosphate from D-ribose 5-phosphate and D-xylulose 5-phosphate (non-oxidative stage)
Step 2 of 3: transaldolase (EC 2.2.1.2). Genes: tal (SAMN05421665_3492, A0A1R3XK12)
  D-sedoheptulose 7-phosphate + D-glyceraldehyde 3-phosphate = D-erythrose 4-phosphate + beta-D-fructose 6-phosphate [RHEA:17053]

Sub-pathway: D-ribulose 5-phosphate from D-glucose 6-phosphate (oxidative stage)
Step 1 of 3: glucose-6-phosphate dehydrogenase (NADP(+)) (EC 1.1.1.49); glucose-6-phosphate dehydrogenase [NAD(P)(+)] (EC 1.1.1.363). Genes: zwf (SAMN05421665_0555, A0A1R3WGY9)
  D-glucose 6-phosphate + NADP(+) = 6-phospho-D-glucono-1,5-lactone + NADPH + H(+) [RHEA:15841]
Step 2 of 3: 6-phosphogluconolactonase (EC 3.1.1.31). Genes: pgl (SAMN05421665_0556, A0A1R3WHI3)
  6-phospho-D-glucono-1,5-lactone + H2O = 6-phospho-D-gluconate + H(+) [RHEA:12556]
Step 3 of 3: phosphogluconate dehydrogenase (NADP(+)-dependent, decarboxylating) (EC 1.1.1.44). Genes: SAMN05421665_0803 (A0A1R3WKC4)
  6-phospho-D-gluconate + NADP(+) = D-ribulose 5-phosphate + CO2 + NADPH [RHEA:10116]
